A KEGG organism pathway
Organism: Chryseobacterium balustinum (Prokaryotes > Bacteria > Bacteroidota > Chryseobacterium)
Derived from the reference map by orthology, which does not show that the pathway is active here.
Only part of this genome's gene assignments is listed here.

[Reaction sequence 1]
1. L-Serine + L-Homocysteine => L-Cystathionine. L-Serine + L-Homocysteine <=> L-Cystathionine + H2O (R01290, EC 4.2.1.22). Catalysed by cystathionine beta-synthase: EB354_06945, EB354_15155.
2. L-Cystathionine => L-Cysteine. L-Cystathionine + H2O <=> L-Cysteine + Ammonia + 2-Oxobutanoate (R01001, EC 4.4.1.1). Catalysed by cystathionine gamma-lyase: EB354_04250.

[Reaction sequence 2 (genes listed for only part of it)]
1. L-Methionine => S-Adenosyl-L-methionine. Orthophosphate + Diphosphate + S-Adenosyl-L-methionine <=> ATP + L-Methionine + H2O (R00177, EC 2.5.1.6). Catalysed by S-adenosylmethionine synthetase: EB354_21290.
2. S-Adenosyl-L-methionine => S-Adenosyl-L-homocysteine. Reaction R04858.
3. S-Adenosyl-L-homocysteine => L-Homocysteine. S-Adenosyl-L-homocysteine + H2O <=> Adenosine + L-Homocysteine (R00192, EC 3.13.2.1). Catalysed by adenosylhomocysteinase: EB354_14690.
4. L-Serine + L-Homocysteine => L-Cystathionine. Reaction R01290 (EB354_06945, EB354_15155), as in step 1 of reaction sequence 1.

[Reaction sequence 3 (genes listed for only part of it)]
1. Tetrahydrofolate <=> 5,10-Methylenetetrahydrofolate. 5,10-Methylenetetrahydrofolate + Glycine + H2O <=> Tetrahydrofolate + L-Serine (R00945, EC 2.1.2.1). Catalysed by glycine hydroxymethyltransferase: EB354_02580.
2. 5,10-Methylenetetrahydrofolate <=> 5,10-Methenyltetrahydrofolate. 5,10-Methylenetetrahydrofolate + NADP+ <=> 5,10-Methenyltetrahydrofolate + NADPH (R01220, EC 1.5.1.5). Catalysed by methylenetetrahydrofolate dehydrogenase (NADP+) / methenyltetrahydrofolate cyclohydrolase: EB354_20970.
3. 5,10-Methenyltetrahydrofolate <=> 10-Formyltetrahydrofolate. 5,10-Methenyltetrahydrofolate + H2O <=> 10-Formyltetrahydrofolate + H+ (R01655, EC 3.5.4.9). Catalysed by methylenetetrahydrofolate dehydrogenase (NADP+) / methenyltetrahydrofolate cyclohydrolase: EB354_20970.
4. 10-Formyltetrahydrofolate <=> Tetrahydrofolate. Reaction R00943.

[Further reactions]
5-Methyltetrahydrofolate <=> Tetrahydrofolate. 5-Methyltetrahydrofolate + L-Homocysteine <=> Tetrahydrofolate + L-Methionine (R00946, EC 2.1.1.13). Catalysed by 5-methyltetrahydrofolate--homocysteine methyltransferase: EB354_17695.
Tetrahydrofolate <=> 5,10-Methylenetetrahydrofolate. [Protein]-S8-aminomethyldihydrolipoyllysine + Tetrahydrofolate <=> Dihydrolipoylprotein + 5,10-Methylenetetrahydrofolate + Ammonia (R04125, EC 2.1.2.10). Catalysed by glycine cleavage system T protein (aminomethyltransferase): gcvT (EB354_03655), gcvT (EB354_05870), gcvT (EB354_11210).
5,10-Methylenetetrahydrofolate <=> Dihydrofolate. dUMP + 5,10-Methylenetetrahydrofolate <=> Dihydrofolate + dTMP (R02101, EC 2.1.1.45). Catalysed by thymidylate synthase: EB354_15235.
Dihydrofolate <=> Tetrahydrofolate. Tetrahydrofolate + NAD+ <=> Dihydrofolate + NADH + H+ (R00936, EC 1.5.1.3). Catalysed by dihydrofolate reductase: EB354_17345.
Dihydrofolate <=> Tetrahydrofolate. Tetrahydrofolate + NADP+ <=> Dihydrofolate + NADPH + H+ (R00939, EC 1.5.1.3). Catalysed by dihydrofolate reductase: EB354_17345.
5,10-Methylenetetrahydrofolate => 5-Methyltetrahydrofolate. 5-Methyltetrahydrofolate + NAD+ <=> 5,10-Methylenetetrahydrofolate + NADH + H+ (R07168, EC 1.5.1.54). Catalysed by methylenetetrahydrofolate reductase (NADH): metF (EB354_17680).
5,10-Methenyltetrahydrofolate => Folinic acid. Folinic acid <=> 5,10-Methenyltetrahydrofolate + H2O (R02300, EC 2.1.2.10). Catalysed by glycine cleavage system T protein (aminomethyltransferase): gcvT.
Folinic acid => 5,10-Methenyltetrahydrofolate. ATP + Folinic acid + H+ <=> ADP + Orthophosphate + 5,10-Methenyltetrahydrofolate (R02301, EC 6.3.3.2). Catalysed by 5-formyltetrahydrofolate cyclo-ligase: EB354_18145.
5,10-Methenyltetrahydrofolate => Tetrahydrofolate. 5'-Phosphoribosylglycinamide + 5,10-Methenyltetrahydrofolate + H2O <=> 5'-Phosphoribosyl-N-formylglycinamide + Tetrahydrofolate (R04326, EC 2.1.2.2). Catalysed by phosphoribosylglycinamide formyltransferase 1: purN (EB354_10055).
10-Formyltetrahydrofolate <=> Tetrahydrofolate. 10-Formyltetrahydrofolate + 5'-Phosphoribosylglycinamide <=> Tetrahydrofolate + 5'-Phosphoribosyl-N-formylglycinamide (R04325, EC 2.1.2.2). Catalysed by phosphoribosylglycinamide formyltransferase 1: purN.
10-Formyltetrahydrofolate <=> Tetrahydrofolate. 10-Formyltetrahydrofolate + 1-(5'-Phosphoribosyl)-5-amino-4-imidazolecarboxamide <=> Tetrahydrofolate + 1-(5'-Phosphoribosyl)-5-formamido-4-imidazolecarboxamide (R04560, EC 2.1.2.3). Catalysed by phosphoribosylaminoimidazolecarboxamide formyltransferase / IMP cyclohydrolase: purH (EB354_10050).
Folate => Tetrahydrofolate. Tetrahydrofolate + 2 NAD+ <=> Folate + 2 NADH + 2 H+ (R00937, EC 1.5.1.3). Catalysed by dihydrofolate reductase: EB354_17345.
Folate => Tetrahydrofolate. Tetrahydrofolate + 2 NADP+ <=> Folate + 2 NADPH + 2 H+ (R00940, EC 1.5.1.3). Catalysed by dihydrofolate reductase: EB354_17345.
Folate <=> Dihydrofolate. Dihydrofolate + NAD+ <=> Folate + NADH + H+ (R02235, EC 1.5.1.3). Catalysed by dihydrofolate reductase: EB354_17345.
Folate <=> Dihydrofolate. Dihydrofolate + NADP+ <=> Folate + NADPH + H+ (R02236, EC 1.5.1.3). Catalysed by dihydrofolate reductase: EB354_17345.

[Other genes on the map]
gcvP (EB354_05655): glycine dehydrogenase (aminomethyl-transferring) [K00281; EC 1.4.4.2]
lpdA (EB354_04605): dihydrolipoyl dehydrogenase [K00382; EC 1.8.1.4]
lpdA (EB354_06190): dihydrolipoyl dehydrogenase [K00382; EC 1.8.1.4]
gcvH (EB354_00515): glycine cleavage system protein GcvH [K02437]
gcvH (EB354_03650): glycine cleavage system protein GcvH [K02437]
EB354_03660: glycine cleavage system protein H [K02437]
EB354_11205: glycine cleavage system protein H [K02437]
gcvH (EB354_11215): glycine cleavage system protein GcvH [K02437]

The pathway described above: One carbon pool by folate - Chryseobacterium balustinum
KEGG pathway cbp00670
Class: Metabolism > Metabolism of cofactors and vitamins

[Modules complete in this genome]
Tetrahydrofolate biosynthesis, GTP => THF (M00126)
Cysteine biosynthesis, homocysteine + serine => cysteine (M00338)
Glycine cleavage system (M00621)
